Thiamine diphosphate biosynthesis in Pandoraea oxalativorans

Class: Cofactor biosynthesis. Proteins placed by automatic annotation (unreviewed entries).

Sub-pathway: thiamine diphosphate from thiamine phosphate
Step 1 of 1: thiamine-phosphate kinase (EC 2.7.4.16). Genes: thiL (MB84_01290, A0A0E3U8U3)
  thiamine phosphate + ATP = thiamine diphosphate + ADP [RHEA:15913]

Not placed at a step:
Member: phosphomethylpyrimidine synthase (EC 4.1.99.17). Genes: thiC (MB84_23700, A0A0E3YFB1)
  5-amino-1-(5-phospho-beta-D-ribosyl)imidazole + S-adenosyl-L-methionine = 4-amino-2-methyl-5-(phosphooxymethyl)pyrimidine + CO + 5'-deoxyadenosine + formate + L-methionine + 3 H(+) [RHEA:24840]
Member: thiazole synthase (EC 2.8.1.10). Genes: thiG (MB84_02595, A0A0E3U4U0)
  [ThiS sulfur-carrier protein]-C-terminal-Gly-aminoethanethioate + 2-iminoacetate + 1-deoxy-D-xylulose 5-phosphate = [ThiS sulfur-carrier protein]-C-terminal Gly-Gly + 2-[(2R,5Z)-2-carboxy-4-methylthiazol-5(2H)-ylidene]ethyl phosphate + 2 H2O + H(+) [RHEA:26297]
Other members. Genes: MB84_00835 (A0A0E3U8T9), MB84_15310 (A0A0E3YDF8)
